Organism: Roseivirga echinicomitans. Proteins placed by automatic annotation (unreviewed entries).

Sub-pathway: N(2)-acetyl-L-ornithine from L-glutamate
Step 2 of 4: acetylglutamate kinase (EC 2.7.2.8). Genes: argB (AWN68_11405, A0A150X1C9)
  N-acetyl-L-glutamate + ATP = N-acetyl-L-glutamyl 5-phosphate + ADP [RHEA:14629]
Step 3 of 4: N-acetyl-gamma-glutamyl-phosphate reductase (EC 1.2.1.38). Genes: argC (AWN68_11390, A0A150X0W6)
  N-acetyl-L-glutamate 5-semialdehyde + phosphate + NADP(+) = N-acetyl-L-glutamyl 5-phosphate + NADPH + H(+) [RHEA:21588]

Sub-pathway: carbamoyl phosphate from bicarbonate
Step 1 of 1: carbamoyl-phosphate synthase (glutamine-hydrolyzing) (EC 6.3.5.5). Genes: carA (AWN68_05520, A0A150XCR7)
  hydrogencarbonate + L-glutamine + 2 ATP + H2O = carbamoyl phosphate + L-glutamate + 2 ADP + phosphate + 2 H(+) [RHEA:18633]
  L-glutamine + H2O = L-glutamate + NH4(+) [RHEA:15889]

Sub-pathway: L-arginine from L-ornithine and carbamoyl phosphate
Step 3 of 3: argininosuccinate lyase (EC 4.3.2.1). Genes: argH (AWN68_00885, A0A150XXE8)
  2-(N(omega)-L-arginino)succinate = fumarate + L-arginine [RHEA:24020]

Not placed at a step:
Member: N-succinylornithine carbamoyltransferase (EC 2.1.3.11). Genes: argF' (AWN68_11400, A0A150X0W0)
  N(2)-succinyl-L-ornithine + carbamoyl phosphate = N(2)-succinyl-L-citrulline + phosphate + H(+) [RHEA:25884]
Other members. Genes: AWN68_11385 (A0A150X1C0)

Pathway: L-arginine biosynthesis (amino-acid biosynthesis) in Roseivirga echinicomitans.
